L-threonine biosynthesis in Modicisalibacter ilicicola DSM 19980

Class: Amino-acid biosynthesis. Proteins placed by automatic annotation (unreviewed entries).

Sub-pathway: L-threonine from L-aspartate
Step 1 of 5: aspartate kinase (EC 2.7.2.4). Genes: SAMN02745148_00808 (A0A1M4UZR0)
  L-aspartate + ATP = 4-phospho-L-aspartate + ADP [RHEA:23776]
Step 2 of 5: aspartate-semialdehyde dehydrogenase (EC 1.2.1.11). Genes: asd (SAMN02745148_02621, A0A1M5BL62)
  L-aspartate 4-semialdehyde + phosphate + NADP(+) = 4-phospho-L-aspartate + NADPH + H(+) [RHEA:24284]
Step 3 of 5: homoserine dehydrogenase (EC 1.1.1.3). Genes: SAMN02745148_03445 (A0A1M5E8D3)
  L-homoserine + NAD(+) = L-aspartate 4-semialdehyde + NADH + H(+) [RHEA:15757]
Step 4 of 5: homoserine kinase (EC 2.7.1.39). Genes: thrB (SAMN02745148_03512, A0A1M5EFJ5)
  L-homoserine + ATP = O-phospho-L-homoserine + ADP + H(+) [RHEA:13985]
Step 5 of 5: threonine synthase (EC 4.2.3.1). Genes: SAMN02745148_03444 (A0A1M5E7Z6)
  O-phospho-L-homoserine + H2O = L-threonine + phosphate [RHEA:10840]
